MapMan bin: 21 > 2 > 1 > 2 > 7
Species: Solanum tuberosum
Database: MapMan bin assignment (Mercator4 v7, UniTato)
Identifier: 21.2.1.2.7
Parent bin: Cell wall organisation > hemicellulose > xyloglucan > modification and degradation

Genes assigned to this bin (2):
- Soltu.DM.05G010010
- Soltu.DM.05G010020
